DUMP biosynthesis in Smittium culicis

Class: Pyrimidine metabolism. Proteins placed by automatic annotation (unreviewed entries).

Sub-pathway: dUMP from dCTP (dUTP route)
Step 2 of 2: dUTP diphosphatase (EC 3.6.1.23). Genes: AYI69_g1393 (A0A1R1YQE4)
  dUTP + H2O = dUMP + diphosphate + H(+) [RHEA:10248]
